Pathway: GnRH secretion - Carlito syrichta (Philippine tarsier)
KEGG pathway csyr04929
Organism: Carlito syrichta (Philippine tarsier) (Eukaryotes > Animals > Mammals > Primates)
Projected from a reference pathway through KEGG orthologs, so not all of it need apply to this organism.
Class: Organismal Systems > Endocrine system

Interactions and regulation (reference wiring, genes placed by orthology)
* CACNA1G/CACNA1H/CACNA1I is linked to TRPC4/TRPC5/103275112 [TRPC1] (relation type not given).
* GABBR2/GABBR1 is linked to KCNJ11 group (KCNJ11, KCNJ3, KCNJ6, KCNJ9, KCNJ5) (relation type not given).
* 103258399 [GNAQ]/103252789 [GNA11] is linked to PLCB1 group (PLCB1, PLCB4, PLCB2, PLCB3) (relation type not given).
* PLCB1 group is linked to Diacylglycerol and D-myo-Inositol 1,4,5-trisphosphate (relation type not given).
* Diacylglycerol is linked to PRKCA/PRKCB/PRKCG, TRPC4/TRPC5/103275112 [TRPC1] and KCNJ11 group (relation type not given).
* PRKCA/PRKCB/PRKCG is linked to HRAS/KRAS/NRAS and KCNN2/KCNN3/KCNN4 (relation type not given).
* HRAS/KRAS/NRAS is linked to RAF1 (relation type not given).
* RAF1 is linked to MAP2K1/103251709 [MAP2K2] (relation type not given).
* MAP2K1/103251709 [MAP2K2] is linked to MAPK1/MAPK3 (relation type not given).
* MAPK1/MAPK3 is linked to GNRH2/GNRH1 (relation type not given).
* D-myo-Inositol 1,4,5-trisphosphate is linked to ITPR2/ITPR3/103256992 [ITPR1] (relation type not given).
* ITPR2/ITPR3/103256992 [ITPR1] is linked to Calcium cation (relation type not given).
* Calcium cation is linked to PRKCA/PRKCB/PRKCG (relation type not given).
* ARRB1/ARRB2 is linked to MAPK1/MAPK3 (relation type not given).
* Estradiol-17beta is linked to ESR2 and GPER1 (relation type not given).
* ESR2 is linked to CACNA1G, CACNA1H and CACNA1I (relation type not given).
* PIK3R1 group (PIK3R1, PIK3R3, PIK3CD, PIK3CA, PIK3CB) is linked to AKT1/AKT2/103254239 [AKT] (relation type not given).
* AKT1/AKT2/103254239 [AKT] is linked to GNRH2/GNRH1 (relation type not given).

Genes
* PIK3CD (103251553): phosphatidylinositol 4,5-bisphosphate 3-kinase catalytic subunit delta isoform isoform X1 [K00922; EC 2.7.1.153]
* PIK3CA (103266233): phosphatidylinositol 4,5-bisphosphate 3-kinase catalytic subunit alpha isoform [K00922; EC 2.7.1.153]
* PIK3CB (103276054): phosphatidylinositol 4,5-bisphosphate 3-kinase catalytic subunit beta isoform isoform X2 [K00922; EC 2.7.1.153]
* PIK3R1 (103262537): phosphatidylinositol 3-kinase regulatory subunit alpha isoform X2 [K02649]
* PIK3R3 (103272136): phosphatidylinositol 3-kinase regulatory subunit gamma isoform X2 [K02649]
* PRKCA (103269994): protein kinase C alpha type [K02677; EC 2.7.11.13]
* HRAS (103250130): GTPase HRas isoform X1 [K02833]
* GPER1 (103255740): G-protein coupled estrogen receptor 1 [K04246]
* RAF1 (103263745): RAF proto-oncogene serine/threonine-protein kinase isoform X3 [K04366; EC 2.7.11.1]
* MAP2K1 (103277453): dual specificity mitogen-activated protein kinase kinase 1 [K04368; EC 2.7.12.2]
* 103251709: dual specificity mitogen-activated protein kinase kinase 2 [K04369; EC 2.7.12.2]
* MAPK1 (103265435): mitogen-activated protein kinase 1 isoform X1 [K04371; EC 2.7.11.24]
* MAPK3 (103274188): mitogen-activated protein kinase 3 [K04371; EC 2.7.11.24]
* ARRB1 (103254000): beta-arrestin-1 [K04439]
* ARRB2 (103276546): beta-arrestin-2 isoform X2 [K04439]
* 103254239: RAC-gamma serine/threonine-protein kinase [K04456; EC 2.7.11.1]
* AKT1 (103257728): LOW QUALITY PROTEIN: RAC-alpha serine/threonine-protein kinase [K04456; EC 2.7.11.1]
* AKT2 (103263958): RAC-beta serine/threonine-protein kinase [K04456; EC 2.7.11.1]
* GABBR2 (103255483): gamma-aminobutyric acid type B receptor subunit 2 isoform X2 [K04615]
* GABBR1 (103277075): gamma-aminobutyric acid type B receptor subunit 1 isoform X1 [K04615]
* 103258399: guanine nucleotide-binding protein G(q) subunit alpha [K04634]
* 103252789: guanine nucleotide-binding protein subunit alpha-11 [K04635]
* CACNA1C (103259018): voltage-dependent L-type calcium channel subunit alpha-1C [K04850]
* CACNA1D (103257199): voltage-dependent L-type calcium channel subunit alpha-1D isoform X1 [K04851]
* CACNA1F (103277252): voltage-dependent L-type calcium channel subunit alpha-1F isoform X1 [K04853]
* CACNA1G (103263153): voltage-dependent calcium channel T type alpha-1G [K04854]
* CACNA1H (103251633): voltage-dependent calcium channel T type alpha-1H [K04855]
* CACNA1I (103267313): voltage-dependent calcium channel T type alpha-1I [K04856]
* CACNA1S (103269543): voltage-dependent L-type calcium channel subunit alpha-1S isoform X1 [K04857]
* KCNN2 (103269198): potassium intermediate/small conductance calcium-activated channel subfamily N member 2 [K04943]
* KCNN3 (103249994): potassium intermediate/small conductance calcium-activated channel subfamily N member 3 [K04944]
* KCNN4 (103271554): potassium intermediate/small conductance calcium-activated channel subfamily N member 4 [K04945]
* HCN1 (103264147): hyperpolarization activated cyclic nucleotide-gated potassium channel 1 [K04954]
* HCN3 (103262614): hyperpolarization activated cyclic nucleotide-gated potassium channel 3 [K04956]
* 103256992: inositol 1,4,5-triphosphate receptor type 1 [K04958]
* ITPR2 (103261167): inositol 1,4,5-trisphosphate receptor type 2 [K04959]
* ITPR3 (103269243): inositol 1,4,5-trisphosphate receptor type 3 [K04960]
* 103275112: transient receptor potential cation channel subfamily C member 1 [K04964]
* TRPC4 (103275733): transient receptor potential cation channel subfamily C member 4 [K04967]
* TRPC5 (103259530): transient receptor potential cation channel subfamily C member 5 [K04968]
* KCNJ3 (103262382): G protein-activated inward rectifier potassium channel 1 isoform X1 [K04997]
* KCNJ5 (103276788): G protein-activated inward rectifier potassium channel 4 [K04999]
* KCNJ6 (103275832): G protein-activated inward rectifier potassium channel 2 [K05000]
* KCNJ9 (103261119): G protein-activated inward rectifier potassium channel 3 [K05002]
* KCNJ11 (103274376): potassium inwardly-rectifying channel subfamily J member 11 [K05004]
* GNRH2 (103249369): gonadotropin-releasing hormone [K05252]
* GNRH1 (103269263): gonadotropin-releasing hormone [K05252]
* PLCB1 (103257479): 1-phosphatidylinositol 4,5-bisphosphate phosphodiesterase beta-1 isoform X1 [K05858; EC 3.1.4.11]
* PLCB4 (103261218): 1-phosphatidylinositol 4,5-bisphosphate phosphodiesterase beta-4 isoform X1 [K05858; EC 3.1.4.11]
* PLCB2 (103272341): 1-phosphatidylinositol 4,5-bisphosphate phosphodiesterase beta-2 [K05858; EC 3.1.4.11]
* PLCB3 (103275147): 1-phosphatidylinositol 4,5-bisphosphate phosphodiesterase beta-3 [K05858; EC 3.1.4.11]
* SPP1 (103259835): osteopontin isoform X1 [K06250]
* KRAS (103263630): GTPase KRas isoform X2 [K07827]
* NRAS (103259236): GTPase NRas [K07828]
* LHB (103256236): lutropin subunit beta [K08521]
* CGA (103270332): glycoprotein hormones alpha chain [K08522]
* ESR2 (103265664): estrogen receptor beta isoform X1 [K08551]
* PRKCB (103251444): protein kinase C beta type isoform X1 [K19662; EC 2.7.11.13]
* PRKCG (103276479): protein kinase C gamma type [K19663; EC 2.7.11.13]
